Lipoprotein biosynthesis (signal peptide cleavage) in Microbacterium sorbitolivorans

Class: Protein modification. Proteins placed by automatic annotation (unreviewed entries).

Other members. Genes: lspA (DTO57_00480, A0A367Y5P2), lspA (DTO57_00935, A0A367Y8D4)
